O-Antigen nucleotide sugar biosynthesis - Tannerella forsythia
KEGG pathway tfo00541
Organism: Tannerella forsythia (Prokaryotes > Bacteria > Bacteroidota > Tannerella)
Genes are placed on KEGG's reference pathway by orthology. The organism may not use every step.
Class: Metabolism > Glycan biosynthesis and metabolism

## UDP-ManNAc3NAcA biosynthesis, UDP-GlcNAc => UDP-ManNAc3NAcA (module M01035, complete in this genome)
(1) UDP-N-acetyl-alpha-D-glucosamine => UDP-N-acetyl-2-amino-2-deoxy-D-glucuronate. UDP-N-acetyl-alpha-D-glucosamine + 2 NAD+ + H2O <=> UDP-N-acetyl-2-amino-2-deoxy-D-glucuronate + 2 NADH + 2 H+ (R00421, EC 1.1.1.136). Catalysed by UDP-N-acetyl-D-glucosamine/UDP-N-acetyl-D-galactosamine dehydrogenase: BFO_2943.
(2) UDP-N-acetyl-2-amino-2-deoxy-D-glucuronate => UDP-2-acetamido-2-deoxy-alpha-D-ribo-hex-3-uluronate. UDP-N-acetyl-2-amino-2-deoxy-D-glucuronate + NAD+ <=> UDP-2-acetamido-2-deoxy-alpha-D-ribo-hex-3-uluronate + NADH + H+ (R10140, EC 1.1.1.335). Catalysed by UDP-N-acetyl-2-amino-2-deoxyglucuronate dehydrogenase: BFO_1077.
(3) UDP-2-acetamido-2-deoxy-alpha-D-ribo-hex-3-uluronate => UDP-2-acetamido-3-amino-2,3-dideoxy-alpha-D-glucuronate. UDP-2-acetamido-2-deoxy-alpha-D-ribo-hex-3-uluronate + L-Glutamate <=> UDP-2-acetamido-3-amino-2,3-dideoxy-alpha-D-glucuronate + 2-Oxoglutarate (R10141, EC 2.6.1.98). Catalysed by UDP-2-acetamido-2-deoxy-ribo-hexuluronate aminotransferase: degT (BFO_0923).
(4) UDP-2-acetamido-3-amino-2,3-dideoxy-alpha-D-glucuronate => UDP-2,3-diacetamido-2,3-dideoxy-alpha-D-glucuronate. Acetyl-CoA + UDP-2-acetamido-3-amino-2,3-dideoxy-alpha-D-glucuronate <=> CoA + UDP-2,3-diacetamido-2,3-dideoxy-alpha-D-glucuronate (R10100, EC 2.3.1.201). Catalysed by UDP-2-acetamido-3-amino-2,3-dideoxy-glucuronate N-acetyltransferase: BFO_1995.
(5) UDP-2,3-diacetamido-2,3-dideoxy-alpha-D-glucuronate <=> UDP-2,3-diacetamido-2,3-dideoxy-alpha-D-mannuronate (R09600, EC 5.1.3.23). Catalysed by UDP-GlcNAc3NAcA epimerase: BFO_2566.

## CMP-KDO biosynthesis, ribulose-5P => CMP-KDO (module M00063, complete in this genome)
(1) D-Ribulose 5-phosphate <=> D-Arabinose 5-phosphate. D-Arabinose 5-phosphate <=> D-Ribulose 5-phosphate (R01530, EC 5.3.1.13). Catalysed by arabinose-5-phosphate isomerase: BFO_1035.
(2) D-Arabinose 5-phosphate => 3-Deoxy-D-manno-octulosonate 8-phosphate. 3-Deoxy-D-manno-octulosonate 8-phosphate + Orthophosphate <=> Phosphoenolpyruvate + D-Arabinose 5-phosphate + H2O (R03254, EC 2.5.1.55). Catalysed by 2-dehydro-3-deoxyphosphooctonate aldolase (KDO 8-P synthase): kdsA (BFO_0256).
(3) 3-Deoxy-D-manno-octulosonate 8-phosphate => 3-Deoxy-D-manno-octulosonate. 3-Deoxy-D-manno-octulosonate 8-phosphate + H2O <=> 3-Deoxy-D-manno-octulosonate + Orthophosphate (R03350, EC 3.1.3.45). Catalysed by 3-deoxy-D-manno-octulosonate 8-phosphate phosphatase (KDO 8-P phosphatase): BFO_3324.
(4) 3-Deoxy-D-manno-octulosonate => CMP-3-deoxy-D-manno-octulosonate. CTP + 3-Deoxy-D-manno-octulosonate <=> Diphosphate + CMP-3-deoxy-D-manno-octulosonate (R03351, EC 2.7.7.38). Catalysed by 3-deoxy-manno-octulosonate cytidylyltransferase (CMP-KDO synthetase): kdsB (BFO_2751).

## dTDP-L-Rha biosynthesis, Glc-1P => dTDP-L-Rha (module M00793, complete in this genome)
(1) D-Glucose 1-phosphate => dTDP-glucose. dTTP + D-Glucose 1-phosphate <=> Diphosphate + dTDP-glucose (R02328, EC 2.7.7.24). Catalysed by glucose-1-phosphate thymidylyltransferase: rfbA (BFO_0309).
(2) dTDP-glucose => dTDP-4-oxo-6-deoxy-D-glucose. dTDP-glucose <=> dTDP-4-oxo-6-deoxy-D-glucose + H2O (R06513, EC 4.2.1.46). Catalysed by dTDP-glucose 4,6-dehydratase: rffG (BFO_2128).
(3) dTDP-4-oxo-6-deoxy-D-glucose <=> dTDP-4-dehydro-beta-L-rhamnose (R06514, EC 5.1.3.13). Catalysed by dTDP-4-dehydrorhamnose 3,5-epimerase: rfbC (BFO_2127).
(4) dTDP-4-dehydro-beta-L-rhamnose => dTDP-L-rhamnose. dTDP-L-rhamnose + NADP+ <=> dTDP-4-dehydro-beta-L-rhamnose + NADPH + H+ (R02777, EC 1.1.1.133). Catalysed by dTDP-4-dehydrorhamnose reductase: rfbD (BFO_0668).

## GDP-L-Fuc biosynthesis, GDP-Man => GDP-L-Fuc (module M01016, complete in this genome)
(1) GDP-mannose => GDP-4-dehydro-6-deoxy-D-mannose. GDP-mannose <=> GDP-4-dehydro-6-deoxy-D-mannose + H2O (R00888, EC 4.2.1.47). Catalysed by GDPmannose 4,6-dehydratase: gmd (BFO_3084).
(2) GDP-4-dehydro-6-deoxy-D-mannose => GDP-L-fucose. GDP-L-fucose + NADP+ <=> GDP-4-dehydro-6-deoxy-D-mannose + NADPH + H+ (R05692, EC 1.1.1.271). Catalysed by GDP-L-fucose synthase: fcl (BFO_3081).

## UDP-ManNAcA biosynthesis, UDP-GlcNAc => UDP-ManNAcA (module M01014, complete in this genome)
(1) UDP-N-acetyl-alpha-D-glucosamine <=> UDP-N-acetyl-D-mannosamine (R00420, EC 5.1.3.14). Catalysed by UDP-N-acetylglucosamine 2-epimerase (non-hydrolysing): BFO_1050.
(2) UDP-N-acetyl-D-mannosamine => UDP-N-acetyl-D-mannosaminouronate. UDP-N-acetyl-D-mannosamine + 2 NAD+ + H2O <=> UDP-N-acetyl-D-mannosaminouronate + 2 NADH + 2 H+ (R03317, EC 1.1.1.336). Catalysed by UDP-N-acetyl-D-mannosaminuronic acid dehydrogenase: BFO_1051.

## Further reactions
UDP-glucose => UDP-glucuronate. UDP-glucose + H2O + 2 NAD+ <=> UDP-glucuronate + 2 NADH + 2 H+ (R00286, EC 1.1.1.22). Catalysed by UDPglucose 6-dehydrogenase: BFO_0540.
UDP-N-acetyl-D-galactosamine => UDP-N-acetyl-D-galactosaminuronic acid. UDP-N-acetyl-D-galactosamine + 2 NAD+ + H2O <=> UDP-N-acetyl-D-galactosaminuronic acid + 2 NADH + 2 H+ (R06894, EC 1.1.1.-). Catalysed by UDP-N-acetyl-D-glucosamine/UDP-N-acetyl-D-galactosamine dehydrogenase: BFO_2943.
2,4-Diacetamido-2,4,6-trideoxy-D-mannopyranose => N,N'-Diacetyllegionaminate. 2,4-Diacetamido-2,4,6-trideoxy-D-mannopyranose + Phosphoenolpyruvate + H2O <=> N,N'-Diacetyllegionaminate + Orthophosphate (R10304, EC 2.5.1.101). Catalysed by N,N'-diacetyllegionaminate synthase: neuB (BFO_1066).
D-Mannose 1-phosphate <=> GDP-mannose. GTP + D-Mannose 1-phosphate <=> Diphosphate + GDP-mannose (R00885, EC 2.7.7.13). Catalysed by mannose-1-phosphate guanylyltransferase: BFO_2944.
N-Acetylneuraminate => N-Acetyl-D-mannosamine. N-Acetylneuraminate <=> N-Acetyl-D-mannosamine + Pyruvate (R01811, EC 4.1.3.3). Catalysed by N-acetylneuraminate lyase: BFO_2202.

## Modules complete in this genome
CMP-KDO biosynthesis, ribulose-5P => CMP-KDO (M00063)
dTDP-L-Rha biosynthesis, Glc-1P => dTDP-L-Rha (M00793)
GDP-L-Fuc biosynthesis, GDP-Man => GDP-L-Fuc (M01016)
UDP-ManNAc3NAcA biosynthesis, UDP-GlcNAc => UDP-ManNAc3NAcA (M01035)
UDP-ManNAcA biosynthesis, UDP-GlcNAc => UDP-ManNAcA (M01014)
